Organism: Homo sapiens
Category: Drug Action

Summary
Cyclizine is an ethanolamine class H1 antihistamine used to treat insomnia and allergy symptoms such as hay fever and hives. It is also used with pyridoxine in the treatment of nausea and vomiting in pregnancy. H1-antihistamines interfere with the agonist action of histamine at the H1 receptor and are administered to attenuate inflammatory process in order to treat conditions such as allergic rhinitis, allergic conjunctivitis, and urticaria. Wakefulness is regulated by histamine in the tuberomammillary nucleus, a part of the hypothalamus. Histidine is decarboxylated into histamine in the neuron. Histamine is transported into synaptic vesicles by a monoamine transporter then released into the synapse. Normally histamine would activate the H1 histamine receptor on the post-synaptic neuron in the tuberomammillary nucleus. Cyclizine inhibits the H1 histamine receptor, preventing the depolarization of the post-synaptic neuron. This prevents the wakefulness signal from being sent to the major areas of the brain, causing sleepiness.

Reactions among these elements
1. L-Histidine => Histamine + Carbon dioxide; catalyst: Histidine decarboxylase (HDC)

Proteins
Histamine H1 receptor (HRH1, P35367); Synaptic vesicular amine transporter (SLC18A2, Q05940); Voltage-dependent calcium channel subunit alpha-2/delta-1 (CACNA2D1, P54289); Voltage-dependent calcium channel subunit alpha-2/delta-2 (CACNA2D2, Q9NY47); Voltage-dependent N-type calcium channel subunit alpha-1B (CACNA1B, Q00975); Histidine decarboxylase (HDC, P19113)

Compounds and other labels in the diagram
Calcium; Carbon dioxide; Cyclizine; Histamine; Inhibition; L-Histidine; Pyridoxal 5'-phosphate

References
PMID 29126136, PMID 17139284, PMID 17016423, PMID 15530639, PMID 2216786, PMID 1768863, PMID 1425659, PMID 8095030, PMID 8245983, PMID 7905859, PMID 8280179, PMID 8003029, PMID 7925364, PMID 1309651, PMID 15489334, PMID 8107964

Pathway: Cyclizine H1 Antihistamine Neurological Sleep Action Pathway (SMP0145418)